# Protein modification > glycosylation > N-linked glycosylation > DPMS dolichol-phosphate-mannose synthase complex

Organism: Chlamydomonas reinhardtii
Source: MapMan bin assignment (PLAZA 5.0)

Protein modification > glycosylation > N-linked glycosylation > DPMS dolichol-phosphate-mannose synthase complex > catalytic component DPMS1 (1):
CHLRE_03g150950v5

Protein modification > glycosylation > N-linked glycosylation > DPMS dolichol-phosphate-mannose synthase complex > membrane-anchor component DPMS3 (1):
- CHLRE_09g392245v5 (uncharacterized protein)

Identifier: 18.1.1.2
Parent bin: Protein modification > glycosylation > N-linked glycosylation
Child terms with annotated genes: Protein modification > glycosylation > N-linked glycosylation > DPMS dolichol-phosphate-mannose synthase complex > catalytic component DPMS1 (1); Protein modification > glycosylation > N-linked glycosylation > DPMS dolichol-phosphate-mannose synthase complex > membrane-anchor component DPMS3 (1)
